# RNA processing > pre-mRNA splicing > U2-type-intron-specific major spliceosome > U1 small nuclear ribonucleoprotein particle (snRNP) > accessory protein activities > pre-mRNA-processing protein (PRP40A/B)

Organism: Olea europaea
Source: MapMan bin assignment (PLAZA 5.0)

Genes assigned to this bin (4):
Oeu053643.2, Oeu037290.1, Oeu047227.1, Oeu037291.1

Identifier: 16.2.1.1.5.4
Parent bin: RNA processing > pre-mRNA splicing > U2-type-intron-specific major spliceosome > U1 small nuclear ribonucleoprotein particle (snRNP) > accessory protein activities
